# Aminobenzoate degradation - Micromonospora aurantiaca
KEGG pathway mau00627
Organism: Micromonospora aurantiaca (Prokaryotes > Bacteria > Actinomycetota > Micromonospora)
Projected from a reference pathway through KEGG orthologs, so not all of it need apply to this organism.
Class: Metabolism > Xenobiotics biodegradation and metabolism

Reactions
- 4-Hydroxyphenylglyoxylate => 4-Hydroxybenzaldehyde. 4-Hydroxyphenylglyoxylate <=> 4-Hydroxybenzaldehyde + CO2 (R02672, EC 4.1.1.7). Catalysed by benzoylformate decarboxylase: Micau_1028.
- alpha-Oxo-benzeneacetic acid => Benzaldehyde. alpha-Oxo-benzeneacetic acid <=> Benzaldehyde + CO2 (R01764, EC 4.1.1.7). Catalysed by benzoylformate decarboxylase: Micau_1028.
- Phenol => 4-Hydroxybenzoate. 4-Hydroxybenzoate <=> Phenol + CO2 (R01238, EC 4.1.1.61). Catalysed by flavin prenyltransferase: Micau_0348.
- Crotonoyl-CoA => (S)-3-Hydroxybutanoyl-CoA. (S)-3-Hydroxybutanoyl-CoA <=> Crotonoyl-CoA + H2O (R03026, EC 4.2.1.17). Catalysed by enoyl-CoA hydratase: Micau_3782, Micau_1246.
- Thiobenzamide => Thiobenzamide S-oxide. Thiobenzamide + Oxygen + NADPH + H+ <=> Thiobenzamide S-oxide + NADP+ + H2O (R07836, EC 1.14.13.-). Catalysed by monooxygenase: Micau_3263.
- Thiobenzamide S-oxide => Thiobenzamide S,S-dioxide. Thiobenzamide S-oxide + NADPH + H+ + Oxygen <=> Thiobenzamide S,S-dioxide + NADP+ + H2O (R07837, EC 1.14.13.-). Catalysed by monooxygenase: Micau_3263.
- Benzamide => Benzoate. Benzamide + H2O <=> Benzoate + Ammonia (R05590, EC 3.5.1.4). Catalysed by amidase: Micau_0927, Micau_4932, Micau_2543.
- Gallate => 1,2,3-Trihydroxybenzene. Gallate <=> 1,2,3-Trihydroxybenzene + CO2 (R03247, EC 4.1.1.59). Catalysed by gallate decarboxylase subunit C: Micau_2576.
